# Peptidoglycan biosynthesis - Desulfohalobium retbaense
KEGG pathway drt00550
Organism: Desulfohalobium retbaense (Prokaryotes > Bacteria > Thermodesulfobacteriota > Desulfohalobium)
Projected from a reference pathway through KEGG orthologs, so not all of it need apply to this organism.
Class: Metabolism > Glycan biosynthesis and metabolism

Peptidoglycan is a macromolecule made of long aminosugar strands cross-linked by short peptides. It forms the cell wall in bacteria surrounding the cytoplasmic membrane. The glycan strands are typically comprised of repeating N-acetylglucosamine (GlcNAc) and N-acetylmuramic acid (MurNAc) disaccharides. Each MurNAc is linked to a peptide of three to five amino acid residues. Disaccharide subunits are first assembled on the cytoplasmic side of the bacterial membrane on a polyisoprenoid anchor (lipid I and II). Polymerization of disaccharide subunits by transglycosylases and cross-linking of glycan strands by transpeptidases occur on the other side of the membrane. Bacterial cell wall biosynthesis inhibitors form a major class of antibiotics.

Reactions:
* UDP-N-acetyl-alpha-D-glucosamine => UDP-N-acetyl-3-(1-carboxyvinyl)-D-glucosamine. Phosphoenolpyruvate + UDP-N-acetyl-alpha-D-glucosamine <=> UDP-N-acetyl-3-(1-carboxyvinyl)-D-glucosamine + Orthophosphate (R00660, EC 2.5.1.7). Catalysed by UDP-N-acetylglucosamine 1-carboxyvinyltransferase: Dret_0763.
* UDP-N-acetyl-3-(1-carboxyvinyl)-D-glucosamine => UDP-N-acetylmuramate. UDP-N-acetylmuramate + NAD+ <=> UDP-N-acetyl-3-(1-carboxyvinyl)-D-glucosamine + NADH + H+ (R03191, EC 1.3.1.98). Catalysed by UDP-N-acetylmuramate dehydrogenase: Dret_0748.
* UDP-N-acetylmuramate => UDP-N-acetylmuramoyl-L-alanine. ATP + UDP-N-acetylmuramate + L-Alanine <=> ADP + Orthophosphate + UDP-N-acetylmuramoyl-L-alanine (R03193, EC 6.3.2.8). Catalysed by UDP-N-acetylmuramate--alanine ligase: Dret_0747.
* UDP-N-acetylmuramoyl-L-alanine => UDP-N-acetylmuramoyl-L-alanyl-D-glutamate. ATP + UDP-N-acetylmuramoyl-L-alanine + D-Glutamate <=> ADP + Orthophosphate + UDP-N-acetylmuramoyl-L-alanyl-D-glutamate (R02783, EC 6.3.2.9). Catalysed by UDP-N-acetylmuramoylalanine--D-glutamate ligase: Dret_0744.
* UDP-N-acetylmuramoyl-L-alanyl-gamma-D-glutamyl-L-lysine + D-Alanyl-D-alanine => UDPMurNAc(oyl-L-Ala-D-gamma-Glu-L-Lys-D-Ala-D-Ala). ATP + UDP-N-acetylmuramoyl-L-alanyl-gamma-D-glutamyl-L-lysine + D-Alanyl-D-alanine <=> ADP + Orthophosphate + UDPMurNAc(oyl-L-Ala-D-gamma-Glu-L-Lys-D-Ala-D-Ala) (R04573, EC 6.3.2.10). Catalysed by UDP-N-acetylmuramoyl-tripeptide--D-alanyl-D-alanine ligase: Dret_0742.
* UDPMurNAc(oyl-L-Ala-D-gamma-Glu-L-Lys-D-Ala-D-Ala) + di-trans,poly-cis-Undecaprenyl phosphate => MurAc(oyl-L-Ala-D-gamma-Glu-L-Lys-D-Ala-D-Ala)-diphospho-undecaprenol. UDPMurNAc(oyl-L-Ala-D-gamma-Glu-L-Lys-D-Ala-D-Ala) + di-trans,poly-cis-Undecaprenyl phosphate <=> UMP + MurAc(oyl-L-Ala-D-gamma-Glu-L-Lys-D-Ala-D-Ala)-diphospho-undecaprenol (R05629, EC 2.7.8.13). Catalysed by phospho-N-acetylmuramoyl-pentapeptide-transferase: Dret_0743.
* MurAc(oyl-L-Ala-D-gamma-Glu-L-Lys-D-Ala-D-Ala)-diphospho-undecaprenol => Undecaprenyl-diphospho-N-acetylmuramoyl-(N-acetylglucosamine)-L-alanyl-gamma-D-glutamyl-L-lysyl-D-alanyl-D-alanine. MurAc(oyl-L-Ala-D-gamma-Glu-L-Lys-D-Ala-D-Ala)-diphospho-undecaprenol + UDP-N-acetyl-alpha-D-glucosamine <=> Undecaprenyl-diphospho-N-acetylmuramoyl-(N-acetylglucosamine)-L-alanyl-gamma-D-glutamyl-L-lysyl-D-alanyl-D-alanine + UDP (R05662, EC 2.4.1.227). Catalysed by UDP-N-acetylglucosamine--N-acetylmuramyl-(pentapeptide) pyrophosphoryl-undecaprenol N-acetylglucosamine transferase: Dret_0746.
* UDP-N-acetylmuramoyl-L-alanyl-D-glutamate => UDP-N-acetylmuramoyl-L-alanyl-gamma-D-glutamyl-meso-2,6-diaminopimelate. ATP + UDP-N-acetylmuramoyl-L-alanyl-D-glutamate + meso-2,6-Diaminoheptanedioate <=> ADP + Orthophosphate + UDP-N-acetylmuramoyl-L-alanyl-gamma-D-glutamyl-meso-2,6-diaminopimelate (R02788, EC 6.3.2.13). Catalysed by UDP-N-acetylmuramoyl-L-alanyl-D-glutamate--2,6-diaminopimelate ligase: Dret_0741.
* UDP-N-acetylmuramoyl-L-alanyl-gamma-D-glutamyl-meso-2,6-diaminopimelate + D-Alanyl-D-alanine => UDP-N-acetylmuramoyl-L-alanyl-D-glutamyl-6-carboxy-L-lysyl-D-alanyl-D-alanine. ATP + UDP-N-acetylmuramoyl-L-alanyl-gamma-D-glutamyl-meso-2,6-diaminopimelate + D-Alanyl-D-alanine <=> ADP + Orthophosphate + UDP-N-acetylmuramoyl-L-alanyl-D-glutamyl-6-carboxy-L-lysyl-D-alanyl-D-alanine (R04617, EC 6.3.2.10). Catalysed by UDP-N-acetylmuramoyl-tripeptide--D-alanyl-D-alanine ligase: Dret_0742.
* UDP-N-acetylmuramoyl-L-alanyl-D-glutamyl-6-carboxy-L-lysyl-D-alanyl-D-alanine + di-trans,poly-cis-Undecaprenyl phosphate => Undecaprenyl-diphospho-N-acetylmuramoyl-L-alanyl-D-glutamyl-meso-2,6-diaminopimeloyl-D-alanyl-D-alanine. UDP-N-acetylmuramoyl-L-alanyl-D-glutamyl-6-carboxy-L-lysyl-D-alanyl-D-alanine + di-trans,poly-cis-Undecaprenyl phosphate <=> UMP + Undecaprenyl-diphospho-N-acetylmuramoyl-L-alanyl-D-glutamyl-meso-2,6-diaminopimeloyl-D-alanyl-D-alanine (R05630, EC 2.7.8.13). Catalysed by phospho-N-acetylmuramoyl-pentapeptide-transferase: Dret_0743.
* Undecaprenyl-diphospho-N-acetylmuramoyl-L-alanyl-D-glutamyl-meso-2,6-diaminopimeloyl-D-alanyl-D-alanine => Undecaprenyl-diphospho-N-acetylmuramoyl-(N-acetylglucosamine)-L-alanyl-D-glutamyl-meso-2,6-diaminopimeloyl-D-alanyl-D-alanine. Undecaprenyl-diphospho-N-acetylmuramoyl-L-alanyl-D-glutamyl-meso-2,6-diaminopimeloyl-D-alanyl-D-alanine + UDP-N-acetyl-alpha-D-glucosamine <=> Undecaprenyl-diphospho-N-acetylmuramoyl-(N-acetylglucosamine)-L-alanyl-D-glutamyl-meso-2,6-diaminopimeloyl-D-alanyl-D-alanine + UDP (R05032, EC 2.4.1.227). Catalysed by UDP-N-acetylglucosamine--N-acetylmuramyl-(pentapeptide) pyrophosphoryl-undecaprenol N-acetylglucosamine transferase: Dret_0746.
* UDP-N-acetyl-3-(1-carboxyvinyl)-D-glucosamine => UDP-N-acetylmuramate. UDP-N-acetylmuramate + NADP+ <=> UDP-N-acetyl-3-(1-carboxyvinyl)-D-glucosamine + NADPH + H+ (R03192, EC 1.3.1.98). Catalysed by UDP-N-acetylmuramate dehydrogenase: Dret_0748.
* D-Alanine <=> D-Alanyl-D-alanine. ATP + 2 D-Alanine <=> ADP + Orthophosphate + D-Alanyl-D-alanine (R01150, EC 6.3.2.4). Catalysed by D-alanine-D-alanine ligase: Dret_1074.
* trans,trans-Farnesyl diphosphate => di-trans,poly-cis-Undecaprenyl diphosphate. trans,trans-Farnesyl diphosphate + 8 Isopentenyl diphosphate <=> di-trans,poly-cis-Undecaprenyl diphosphate + 8 Diphosphate (R06447, EC 2.5.1.31). Catalysed by undecaprenyl diphosphate synthase: Dret_1945.
* di-trans,poly-cis-Undecaprenyl diphosphate => di-trans,poly-cis-Undecaprenyl phosphate. di-trans,poly-cis-Undecaprenyl diphosphate + H2O <=> di-trans,poly-cis-Undecaprenyl phosphate + Orthophosphate (R05627, EC 3.6.1.27). Catalysed by undecaprenyl-diphosphatase: Dret_1291.

Other genes on the map:
* Dret_0324: penicillin-binding protein, 1A family [K05366; EC 2.4.99.28, 3.4.16.4]
* Dret_0740: Peptidoglycan glycosyltransferase [K03587; EC 3.4.16.4]
* Dret_0745: cell division protein FtsW [K03588; EC 2.4.99.28]
* Dret_2218: rod shape-determining protein RodA [K05837; EC 2.4.99.28]
* Dret_2219: penicillin-binding protein 2 [K05515; EC 3.4.16.4]

Compounds on the reference map, across all species:
UDP-N-acetyl-alpha-D-glucosamine; D-Alanine; trans,trans-Farnesyl diphosphate; UDP-N-acetylmuramoyl-L-alanyl-D-glutamate; D-Alanyl-D-alanine; UDP-N-acetylmuramate; UDP-N-acetylmuramoyl-L-alanine; di-trans,poly-cis-Undecaprenyl diphosphate; UDP-N-acetyl-3-(1-carboxyvinyl)-D-glucosamine; UDPMurNAc(oyl-L-Ala-D-gamma-Glu-L-Lys-D-Ala-D-Ala); MurAc(oyl-L-Ala-D-gamma-Glu-L-Lys-D-Ala-D-Ala)-diphospho-undecaprenol; UDP-N-acetylmuramoyl-L-alanyl-gamma-D-glutamyl-meso-2,6-diaminopimelate; UDP-N-acetylmuramoyl-L-alanyl-D-glutamyl-6-carboxy-L-lysyl-D-alanyl-D-alanine; UDP-N-acetylmuramoyl-L-alanyl-gamma-D-glutamyl-L-lysine; Undecaprenyl-diphospho-N-acetylmuramoyl-(N-acetylglucosamine)-L-alanyl-gamma-D-glutamyl-L-lysyl-D-alanyl-D-alanine; Undecaprenyl-diphospho-N-acetylmuramoyl-(N-acetylglucosamine)-L-alanyl-D-isoglutaminyl-L-lysyl-D-alanyl-D-alanine; Undecaprenyl-diphospho-N-acetylmuramoyl-(N-acetylglucosamine)-L-alanyl-D-isoglutaminyl-L-lysyl-(glycyl)5-D-alanyl-D-alanine; Crosslinked peptidoglycan; Undecaprenyl-diphospho-N-acetylmuramoyl-L-alanyl-D-glutamyl-meso-2,6-diaminopimeloyl-D-alanyl-D-alanine; Undecaprenyl-diphospho-N-acetylmuramoyl-(N-acetylglucosamine)-L-alanyl-D-glutamyl-meso-2,6-diaminopimeloyl-D-alanyl-D-alanine; Undecaprenyl-diphospho-N-acetylmuramoyl-(N-acetylglucosamine)-L-alanyl-D-isoglutaminyl-L-lysyl-(glycyl)-D-alanyl-D-alanine; Undecaprenyl-diphospho-N-acetylmuramoyl-(N-acetylglucosamine)-L-alanyl-D-isoglutaminyl-L-lysyl-(glycyl)3-D-alanyl-D-alanine; Undecaprenyl-diphospho-N-acetylmuramoyl-(N-acetylglucosamine)-L-alanyl-gamma-D-glutamyl-L-lysyl-(L-alanyl-L-alanyl)-D-alanyl-D-alanine; Undecaprenyl-diphospho-N-acetylmuramoyl-(N-acetylglucosamine)-L-alanyl-gamma-D-glutamyl-L-lysyl-(L-alanyl)-D-alanyl-D-alanine; di-trans,poly-cis-Undecaprenyl phosphate; di-trans,poly-cis-Undecaprenol; UDP-N-acetyl-alpha-D-muramoyl-L-alanyl-L-glutamate

Related pathways:
* D-Amino acid metabolism; Amino sugar and nucleotide sugar metabolism; Terpenoid backbone biosynthesis
